A KEGG organism pathway
Organism: Halorhabdus sp. BNX81 (Prokaryotes > Archaea > Methanobacteriota > Halorhabdus)
Projected from a reference pathway through KEGG orthologs, so not all of it need apply to this organism.

Reaction sequence 1 (genes listed for only part of it)
(1) GTP => 2,5-Diamino-6-(5-phospho-D-ribosylamino)pyrimidin-4(3H)-one. GTP + 4 H2O <=> Formate + 2,5-Diamino-6-(5-phospho-D-ribosylamino)pyrimidin-4(3H)-one + 2 Orthophosphate (R00425, EC 3.5.4.25). Catalysed by 3,4-dihydroxy 2-butanone 4-phosphate synthase / GTP cyclohydrolase II: ribBA (HBNXHr_2486).
(2) 2,5-Diamino-6-(5-phospho-D-ribosylamino)pyrimidin-4(3H)-one => 5-Amino-6-(5'-phosphoribosylamino)uracil. Reaction R03459. No gene is listed for this step.
(3) 5-Amino-6-(5'-phosphoribosylamino)uracil => 5-Amino-6-(5'-phospho-D-ribitylamino)uracil. Reaction R03458. No gene is listed for this step.
(4) 5-Amino-6-(5'-phospho-D-ribitylamino)uracil => 5-Amino-6-(1-D-ribitylamino)uracil. Reaction R07280. No gene is listed for this step.
(5) New starting compound: D-Ribulose 5-phosphate => L-3,4-Dihydroxybutan-2-one 4-phosphate. D-Ribulose 5-phosphate <=> L-3,4-Dihydroxybutan-2-one 4-phosphate + Formate (R07281, EC 4.1.99.12). Catalysed by 3,4-dihydroxy 2-butanone 4-phosphate synthase / GTP cyclohydrolase II: ribBA.
(6) 5-Amino-6-(1-D-ribitylamino)uracil + L-3,4-Dihydroxybutan-2-one 4-phosphate => 6,7-Dimethyl-8-(D-ribityl)lumazine. 5-Amino-6-(1-D-ribitylamino)uracil + L-3,4-Dihydroxybutan-2-one 4-phosphate <=> 6,7-Dimethyl-8-(D-ribityl)lumazine + 2 H2O + Orthophosphate (R04457, EC 2.5.1.78). Catalysed by 6,7-dimethyl-8-ribityllumazine synthase: ribH (HBNXHr_2487).
(7) 6,7-Dimethyl-8-(D-ribityl)lumazine => Riboflavin. 2 6,7-Dimethyl-8-(D-ribityl)lumazine <=> Riboflavin + 5-Amino-6-(1-D-ribitylamino)uracil (R00066, EC 2.5.1.9). Catalysed by riboflavin synthase: ribE (HBNXHr_2485).
(8) Riboflavin => FMN. Reaction R00549. No gene is listed for this step.
(9) FMN => FAD. ATP + FMN <=> Diphosphate + FAD (R00161, EC 2.7.7.2). Catalysed by FAD synthetase: ribL (HBNXHr_0869).

Further reactions
* 2,5-Diamino-6-(5-phospho-D-ribosylamino)pyrimidin-4(3H)-one => 2,5-Diamino-6-(5-phospho-D-ribitylamino)pyrimidin-4(3H)-one. 2,5-Diamino-6-(5-phospho-D-ribosylamino)pyrimidin-4(3H)-one + NADH + H+ <=> 2,5-Diamino-6-(5-phospho-D-ribitylamino)pyrimidin-4(3H)-one + NAD+ (R09375, EC 1.1.1.302). Catalysed by 2,5-diamino-6-(ribosylamino)-4(3H)-pyrimidinone 5'-phosphate reductase: ribG (HBNXHr_1041).
* 2,5-Diamino-6-(5-phospho-D-ribosylamino)pyrimidin-4(3H)-one => 2,5-Diamino-6-(5-phospho-D-ribitylamino)pyrimidin-4(3H)-one. 2,5-Diamino-6-(5-phospho-D-ribosylamino)pyrimidin-4(3H)-one + NADPH + H+ <=> 2,5-Diamino-6-(5-phospho-D-ribitylamino)pyrimidin-4(3H)-one + NADP+ (R09376, EC 1.1.1.302). Catalysed by 2,5-diamino-6-(ribosylamino)-4(3H)-pyrimidinone 5'-phosphate reductase: ribG.
* Riboflavin => FMN. CTP + Riboflavin <=> CDP + FMN (R08574, EC 2.7.1.161). Catalysed by riboflavin kinase, archaea type: rfk (HBNXHr_2496).
* Dimethylallyl phosphate + Reduced FMN => Prenylated FMNH2. Dimethylallyl phosphate + Reduced FMN <=> Prenylated FMNH2 + Orthophosphate (R11225, EC 2.5.1.129). Catalysed by flavin prenyltransferase: ubiX (HBNXHr_1967).
* Dimethylallyl diphosphate => Dimethylallyl phosphate. Dimethylallyl diphosphate + H2O <=> Dimethylallyl phosphate + Orthophosphate (R12896, EC 3.6.1.-). Catalysed by ADP-ribose diphosphatase: nudF (HBNXHr_0219), nudF2 (HBNXHr_0368).

Compounds on the reference map, across all species
FAD; GTP; FMN; D-Ribulose 5-phosphate; Dimethylallyl diphosphate; Riboflavin; Ribitol; Reduced riboflavin; 5-Amino-6-(5'-phosphoribosylamino)uracil; 2,5-Diamino-6-(5-phospho-D-ribosylamino)pyrimidin-4(3H)-one; FADH2; Prenol; Lumichrome; Reduced FMN; Dimethylbenzimidazole; 6,7-Dimethyl-8-(D-ribityl)lumazine; 5-Amino-6-(5'-phospho-D-ribitylamino)uracil; 5-Amino-6-(1-D-ribitylamino)uracil; 7-Hydroxy-6-methyl-8-ribityllumazine; L-3,4-Dihydroxybutan-2-one 4-phosphate; 2-Amino-5-formylamino-6-(5-phospho-D-ribosylamino)pyrimidin-4(3H)-one; 2,5-Diamino-6-(5-phospho-D-ribitylamino)pyrimidin-4(3H)-one; Dimethylallyl phosphate; Prenylated FMNH2

Name of this pathway: Riboflavin metabolism - Halorhabdus sp. BNX81
KEGG pathway habn00740
Class: Metabolism > Metabolism of cofactors and vitamins

Related pathways
* Pentose phosphate pathway; Pentose and glucuronate interconversions; Purine metabolism; Porphyrin metabolism; Terpenoid backbone biosynthesis
